AGORA2 Pseudomonas aeruginosa MPAO1 P2: Pyrimidine catabolism
Organism: Pseudomonas aeruginosa MPAO1 P2
19 reactions and 19 genes.
Reactions are grouped by the subsystem they have in other AGORA2 strains.

1. ATP:2-deoxy-5-hydroxymethylcytidine-5-diphosphate phosphotransferase (2DOHMC5DPT)
   2-Deoxy-5-hydroxymethylcytidine-5-diphosphate + ATP <=> 2-Deoxy-5-hydroxymethylcytidine-5-triphosphate + ADP  (cytoplasm)
   Genes: WP_003092811.1

2. Cytosine Deaminase (CSND), EC 3.5.4.1
   cytosine + H2O + H+ => Ammonium + uracil  (cytoplasm)
   Genes: O1Q_RS50195 or WP_003084657.1
   Rhea 20608; KEGG R00974; MetaNetX MNXR96927

3. Dihydropyrimidinase (5, 6-Dihydrouracil) (DHPM1), EC 3.5.2.2
   5,6-dihydrouracil + H2O => N-carbamoyl-beta-alaninate + H+  (cytoplasm)
   Genes: O1Q_RS50175 or O1Q_RS55875 or O1Q_RS43475
   Rhea 16124; KEGG R02269; MetaNetX MNXR97432

4. B-Ureidopropionase (UPPN), EC 3.5.1.6
   N-carbamoyl-beta-alaninate + H2O + 2 H+ => beta-alanine + CO2 + Ammonium  (cytoplasm)
   Genes: O1Q_RS50165
   KEGG R00905; MetaNetX MNXR96347

5. Dihydropyrimidinase (Dihydrothymine) (DHPM2), EC 3.5.2.2
   5,6-dihydrothymine + H2O => 3-Ureidoisobutyrate + H+  (cytoplasm)
   Genes: O1Q_RS50175 or O1Q_RS43475 or O1Q_RS55875
   MetaNetX MNXR97433

6. Beta-Ureidopropionase (D-3-Amino-Isobutanoate Forming) (BUP2)
   3-Ureidoisobutyrate + H2O + 2 H+ => D-3-Amino-isobutanoate + CO2 + Ammonium  (cytoplasm)
   Genes: O1Q_RS50165
   MetaNetX MNXR96346

7. Dihydrothymin Dehydrogenase (NADP) (DURAD2), EC 1.3.1.2
   5,6-dihydrothymine + NADP+ <=> H+ + NADPH + Thymine  (cytoplasm)
   Genes: O1Q_RS50185
   MetaNetX MNXR97815

8. Thymidine Phosphorylase (TMDPP), EC 2.4.2.2, 2.4.2.4
   phosphate + Thymidine <=> 2-Deoxy-D-ribose 1-phosphate + Thymine  (cytoplasm)
   Genes: O1Q_RS36875
   KEGG R01570; MetaNetX MNXR104887

9. dihydrouracil dehydrogenase (NADP) irreversible (DURADi)
   5,6-dihydrouracil + NADP+ => H+ + NADPH + uracil  (cytoplasm)
   Genes: O1Q_RS50185

10. DUTP Diphosphatase (DUTPDP), EC 3.6.1.-, 3.6.1.23, 3.6.1.9
   dUTP + H2O => dUMP + H+ + Diphosphate  (cytoplasm)
   Genes: WP_003098293.1 or O1Q_RS41680 or WP_003113476.1 or O1Q_RS46765
   Rhea 10251; KEGG R02100; MetaNetX MNXR97822

11. 5-Nucleotidase (dUMP) (NTD1), EC 3.1.3.5, 3.1.3.89
   dUMP + H2O => Deoxyuridine + phosphate  (cytoplasm)
   Genes: WP_003114659.1 or O1Q_RS32990
   Rhea 29358; KEGG R02102; MetaNetX MNXR102028

12. 5-Methylcytosine aminohydrolase (MCSNAH1r), EC 3.5.4.1
   5-Methylcytosine + H2O + H+ => Ammonium + Thymine  (cytoplasm)
   Genes: O1Q_RS50195 or WP_003084657.1
   MetaNetX MNXR83288

13. 5-Nucleotidase (dCMP) (NTD3), EC 3.1.3.5, 3.1.3.89
   dCMP + H2O => Deoxycytidine + phosphate  (cytoplasm)
   Genes: WP_003114659.1
   Rhea 29366; KEGG R01664; MetaNetX MNXR102033

14. Deoxycytidine Deaminase (DCYTD), EC 3.5.4.5
   Deoxycytidine + H2O + H+ => Deoxyuridine + Ammonium  (cytoplasm)
   Genes: O1Q_RS42345
   Rhea 13436; KEGG R02485; MetaNetX MNXR97207

15. 5-Nucleotidase (CMP) (NTD4), EC 3.1.3.5, 3.1.3.91
   CMP + H2O => Cytidine + phosphate  (cytoplasm)
   Genes: WP_003114659.1
   Rhea 29370; KEGG R00511; MetaNetX MNXR102034

16. Cytidine Deaminase (CYTD), EC 3.5.4.5
   Cytidine + H2O + H+ => Ammonium + Uridine  (cytoplasm)
   Genes: O1Q_RS42345
   Rhea 16072; KEGG R01878; MetaNetX MNXR97039

17. 5-Nucleotidase (dTMP) (NTD5), EC 3.1.3.35, 3.1.3.5, 3.1.3.89
   dTMP + H2O => phosphate + Thymidine  (cytoplasm)
   Genes: WP_003114659.1
   Rhea 11083; KEGG R01569; MetaNetX MNXR102035

18. P1,P4-Bis(5-nucleosyl)-tetraphosphate nucleotidohydrolase (UP4GH), EC 3.6.1.17
   H2O + P1,P4-Bis(5-uridyl) tetraphosphate; UppppU <=> 2 H+ + UMP + UTP  (cytoplasm)
   Genes: O1Q_RS45055 or O1Q_RS50950 or O1Q_RS39400
   MetaNetX MNXR73713

19. 5-Nucleotidase (UMP) (NTD2), EC 3.1.3.5
   H2O + UMP => phosphate + Uridine  (cytoplasm)
   Genes: WP_003114659.1
   Rhea 29362; KEGG R00963; MetaNetX MNXR102032